A KEGG organism pathway
Organism: Enterococcus casseliflavus (Prokaryotes > Bacteria > Bacilli > Enterococcus)
Genes are placed on KEGG's reference pathway by orthology. The organism may not use every step.

## Reaction sequence 1
Step 1: Oxaloacetate + Acetyl-CoA <=> Citrate. Citrate + CoA <=> Acetyl-CoA + H2O + Oxaloacetate (R00351, EC 2.3.3.5). Catalysed by 2-methylcitrate synthase: ECBG_01453.
Step 2: Citrate <=> Isocitrate. Citrate <=> cis-Aconitate + H2O (R01325, EC 4.2.1.3). Catalysed by aconitate hydratase A / 2-methylisocitrate dehydratase: ECBG_01452. Then: Isocitrate <=> cis-Aconitate + H2O (R01900, EC 4.2.1.3). Catalysed by aconitate hydratase A / 2-methylisocitrate dehydratase: ECBG_01452. Alternatively: Citrate <=> Isocitrate (R01324, EC 4.2.1.3). Catalysed by aconitate hydratase A / 2-methylisocitrate dehydratase: ECBG_01452.
Step 3: Isocitrate => 2-Oxoglutarate. Isocitrate + NADP+ <=> Oxalosuccinate + NADPH + H+ (R01899, EC 1.1.1.42). Catalysed by isocitrate dehydrogenase: ECBG_01451. Then: Oxalosuccinate <=> 2-Oxoglutarate + CO2 (R00268, EC 1.1.1.42). Catalysed by isocitrate dehydrogenase: ECBG_01451. Alternatively: Isocitrate + NADP+ <=> 2-Oxoglutarate + CO2 + NADPH + H+ (R00267, EC 1.1.1.42). Catalysed by isocitrate dehydrogenase: ECBG_01451.

## Reaction sequence 2
Step 1: Pyruvate + Thiamin diphosphate => 2-(alpha-Hydroxyethyl)thiamine diphosphate. Pyruvate + Thiamin diphosphate <=> 2-(alpha-Hydroxyethyl)thiamine diphosphate + CO2 (R00014, EC 1.2.4.1). Catalysed by pyruvate dehydrogenase E1 component subunit alpha: ECBG_02158; pyruvate dehydrogenase E1 component subunit beta: ECBG_02159.
Step 2: 2-(alpha-Hydroxyethyl)thiamine diphosphate + Enzyme N6-(lipoyl)lysine <=> [Dihydrolipoyllysine-residue acetyltransferase] S-acetyldihydrolipoyllysine + Thiamin diphosphate (R03270, EC 1.2.4.1). Catalysed by pyruvate dehydrogenase E1 component subunit alpha: ECBG_02158; pyruvate dehydrogenase E1 component subunit beta: ECBG_02159.
Step 3: [Dihydrolipoyllysine-residue acetyltransferase] S-acetyldihydrolipoyllysine <=> Acetyl-CoA + Enzyme N6-(dihydrolipoyl)lysine. Acetyl-CoA + Enzyme N6-(dihydrolipoyl)lysine <=> CoA + [Dihydrolipoyllysine-residue acetyltransferase] S-acetyldihydrolipoyllysine (R02569, EC 2.3.1.12). Catalysed by pyruvate dehydrogenase E2 component (dihydrolipoyllysine-residue acetyltransferase): ECBG_02160, ECBG_02481.
- Alternative to steps 1-3: Pyruvate => Acetyl-CoA. Pyruvate + CoA + NAD+ <=> Acetyl-CoA + CO2 + NADH + H+ (R00209, EC 1.2.1.104). Catalysed by pyruvate dehydrogenase E1 component subunit alpha: ECBG_02158; pyruvate dehydrogenase E1 component subunit beta: ECBG_02159; dihydrolipoyl dehydrogenase: ECBG_02161, ECBG_02482; pyruvate dehydrogenase E2 component (dihydrolipoyllysine-residue acetyltransferase): ECBG_02160, ECBG_02481. Alternatively: 2 Reduced ferredoxin + Acetyl-CoA + CO2 + 2 H+ <=> 2 Oxidized ferredoxin + Pyruvate + CoA (R01196, EC 1.2.7.1). Catalysed by pyruvate-ferredoxin/flavodoxin oxidoreductase: ECBG_00826. Alternatively: Pyruvate + CoA + Oxidized flavodoxin <=> Acetyl-CoA + CO2 + Reduced flavodoxin (R10866, EC 1.2.8.1). Catalysed by pyruvate-ferredoxin/flavodoxin oxidoreductase: ECBG_00826.
Step 4: Enzyme N6-(dihydrolipoyl)lysine <=> Enzyme N6-(lipoyl)lysine. Enzyme N6-(dihydrolipoyl)lysine + NAD+ <=> Enzyme N6-(lipoyl)lysine + NADH + H+ (R07618, EC 1.8.1.4). Catalysed by dihydrolipoyl dehydrogenase: ECBG_02161, ECBG_02482.

## Further reactions
- Oxaloacetate => Phosphoenolpyruvate. ATP + Oxaloacetate <=> ADP + Phosphoenolpyruvate + CO2 (R00341, EC 4.1.1.49). Catalysed by phosphoenolpyruvate carboxykinase (ATP): ECBG_02169.
- Pyruvate => Oxaloacetate. ATP + Pyruvate + HCO3- <=> ADP + Orthophosphate + Oxaloacetate (R00344, EC 6.4.1.1). Catalysed by pyruvate carboxylase: ECBG_00853.

Name of this pathway: Citrate cycle (TCA cycle) - Enterococcus casseliflavus
KEGG pathway ecas00020
Class: Metabolism > Carbohydrate metabolism

The citrate cycle (TCA cycle, Krebs cycle) is an important aerobic pathway for the final steps of the oxidation of carbohydrates and fatty acids. The cycle starts with acetyl-CoA, the activated form of acetate, derived from glycolysis and pyruvate oxidation for carbohydrates and from beta oxidation of fatty acids. The two-carbon acetyl group in acetyl-CoA is transferred to the four-carbon compound of oxaloacetate to form the six-carbon compound of citrate. In a series of reactions two carbons in citrate are oxidized to CO2 and the reaction pathway supplies NADH for use in the oxidative phosphorylation and other metabolic processes. The pathway also supplies important precursor metabolites including 2-oxoglutarate. At the end of the cycle the remaining four-carbon part is transformed back to oxaloacetate. According to the genome sequence data, many organisms seem to lack genes for the full cycle, but contain genes for specific segments.

## Modules complete in this genome
- Citrate cycle, first carbon oxidation, oxaloacetate => 2-oxoglutarate (M00010)
- Gluconeogenesis, oxaloacetate => fructose-6P (M00003)
- Pyruvate oxidation, pyruvate => acetyl-CoA (M00307)
